Alanine, aspartate and glutamate metabolism - Usitatibacter palustris
KEGG pathway upl00250
Organism: Usitatibacter palustris (Prokaryotes > Bacteria > Betaproteobacteria > Usitatibacter)
The steps and any description are KEGG's general ones. This genome's genes are matched to them by orthology.
Class: Metabolism > Amino acid metabolism

[Reactions]
Succinate semialdehyde => Succinate. Succinate semialdehyde + NAD+ + H2O <=> Succinate + NADH + H+ (R00713, EC 1.2.1.16). Catalysed by succinate-semialdehyde dehydrogenase / glutarate-semialdehyde dehydrogenase: davD (DSM104440_02978).
Succinate semialdehyde => Succinate. Succinate semialdehyde + NADP+ + H2O <=> Succinate + NADPH + H+ (R00714, EC 1.2.1.16, 1.2.1.79). Catalysed by succinate-semialdehyde dehydrogenase / glutarate-semialdehyde dehydrogenase: davD.
L-Glutamate <=> Ammonia + 2-Oxoglutarate. L-Glutamate + NAD+ + H2O <=> 2-Oxoglutarate + Ammonia + NADH + H+ (R00243, EC 1.4.1.2). Catalysed by glutamate dehydrogenase: gdh_1 (DSM104440_02211).
L-Glutamate <=> Ammonia + 2-Oxoglutarate. L-Glutamate + NADP+ + H2O <=> 2-Oxoglutarate + Ammonia + NADPH + H+ (R00248, EC 1.4.1.13). Catalysed by glutamate synthase (NADPH) small chain: gltD (DSM104440_03760).
L-Glutamine + 2-Oxoglutarate => L-Glutamate. 2 L-Glutamate + NADP+ <=> L-Glutamine + 2-Oxoglutarate + NADPH + H+ (R00114, EC 1.4.1.13). Catalysed by glutamate synthase (NADPH) small chain: gltD.
L-Glutamate => L-Glutamine. ATP + L-Glutamate + Ammonia <=> ADP + Orthophosphate + L-Glutamine (R00253, EC 6.3.1.2). Catalysed by glutamine synthetase: ipuC (DSM104440_01150).
L-Glutamine => Ammonia + L-Glutamate. L-Glutamine + H2O <=> L-Glutamate + Ammonia (R00256, EC 3.5.1.2, 6.3.5.5). Catalysed by glutaminase: glsA1 (DSM104440_01146); carbamoyl-phosphate synthase large subunit: carB (DSM104440_02932); carbamoyl-phosphate synthase small subunit: carA_2 (DSM104440_02933).
L-Glutamine => Carbamoyl phosphate. 2 ATP + L-Glutamine + HCO3- + H2O <=> 2 ADP + Orthophosphate + L-Glutamate + Carbamoyl phosphate (R00575, EC 6.3.5.5). Catalysed by carbamoyl-phosphate synthase large subunit: carB; carbamoyl-phosphate synthase small subunit: carA_2.
L-Glutamine => D-Glucosamine 6-phosphate. L-Glutamine + D-Fructose 6-phosphate <=> L-Glutamate + D-Glucosamine 6-phosphate (R00768, EC 2.6.1.16). Catalysed by glutamine---fructose-6-phosphate transaminase (isomerizing): glmS_1 (DSM104440_03573), glmS_2 (DSM104440_03788).
L-Glutamine => 5-Phosphoribosylamine. 5-Phosphoribosylamine + Diphosphate + L-Glutamate <=> L-Glutamine + 5-Phospho-alpha-D-ribose 1-diphosphate + H2O (R01072, EC 2.4.2.14). Catalysed by amidophosphoribosyltransferase: purF (DSM104440_01493).
(S)-1-Pyrroline-5-carboxylate <=> L-Glutamate. (S)-1-Pyrroline-5-carboxylate + NAD+ + 2 H2O <=> L-Glutamate + NADH + H+ (R00707, EC 1.2.1.88). Catalysed by RHH-type transcriptional regulator, proline utilization regulon repressor / proline dehydrogenase / delta 1-pyrroline-5-carboxylate dehydrogenase: putA (DSM104440_02940).
(S)-1-Pyrroline-5-carboxylate <=> L-Glutamate. (S)-1-Pyrroline-5-carboxylate + NADP+ + 2 H2O <=> L-Glutamate + NADPH + H+ (R00708, EC 1.2.1.88). Catalysed by RHH-type transcriptional regulator, proline utilization regulon repressor / proline dehydrogenase / delta 1-pyrroline-5-carboxylate dehydrogenase: putA.
Pyruvate => L-Alanine. L-Alanine + NAD+ + H2O <=> Pyruvate + Ammonia + NADH + H+ (R00396, EC 1.4.1.1). Catalysed by alanine dehydrogenase: ald (DSM104440_02442).
L-Alanine => Pyruvate. L-Alanine + Glyoxylate <=> Pyruvate + Glycine (R00369, EC 2.6.1.44). Catalysed by alanine-glyoxylate transaminase / serine-glyoxylate transaminase / serine-pyruvate transaminase: sgaA_1 (DSM104440_01987), sgaA_2 (DSM104440_02332), pucG (DSM104440_03093).
L-Aspartate <=> Oxaloacetate. L-Aspartate + 2-Oxoglutarate <=> Oxaloacetate + L-Glutamate (R00355, EC 2.6.1.1). Catalysed by aspartate aminotransferase: aatA (DSM104440_02043).
L-Aspartate => Oxaloacetate. L-Aspartate + H2O + Oxygen <=> Oxaloacetate + Ammonia + Hydrogen peroxide (R00357, EC 1.4.3.16). Catalysed by L-aspartate oxidase: nadB (DSM104440_02131).
L-Asparagine => L-Aspartate. L-Asparagine + H2O <=> L-Aspartate + Ammonia (R00485, EC 3.5.1.1). Catalysed by L-asparaginase / beta-aspartyl-peptidase: iaaA (DSM104440_03138).
L-Aspartate <=> L-Asparagine. ATP + L-Aspartate + L-Glutamine + H2O <=> AMP + Diphosphate + L-Asparagine + L-Glutamate (R00578, EC 6.3.5.4). Catalysed by asparagine synthase (glutamine-hydrolysing): asnB (DSM104440_03331).
L-Aspartate => N6-(1,2-Dicarboxyethyl)-AMP. GTP + IMP + L-Aspartate <=> GDP + Orthophosphate + N6-(1,2-Dicarboxyethyl)-AMP (R01135, EC 6.3.4.4). Catalysed by adenylosuccinate synthase: purA (DSM104440_02518).
N6-(1,2-Dicarboxyethyl)-AMP => Fumarate. N6-(1,2-Dicarboxyethyl)-AMP <=> Fumarate + AMP (R01083, EC 4.3.2.2). Catalysed by adenylosuccinate lyase: purB (DSM104440_01243).
L-Aspartate => N-Carbamoyl-L-aspartate. Carbamoyl phosphate + L-Aspartate <=> Orthophosphate + N-Carbamoyl-L-aspartate (R01397, EC 2.1.3.2). Catalysed by aspartate carbamoyltransferase catalytic subunit: pyrB (DSM104440_03713).
L-Aspartate => N-(L-Arginino)succinate. ATP + L-Citrulline + L-Aspartate <=> AMP + Diphosphate + N-(L-Arginino)succinate (R01954, EC 6.3.4.5). Catalysed by argininosuccinate synthase: argG (DSM104440_03239).
N-(L-Arginino)succinate => Fumarate. N-(L-Arginino)succinate <=> Fumarate + L-Arginine (R01086, EC 4.3.2.1). Catalysed by argininosuccinate lyase: argH_1 (DSM104440_02746), argH_2 (DSM104440_03695).
